5-methoxycarbonylmethyl-2-thiouridine-tRNA biosynthesis in Coturnix japonica

Class: tRNA modification. Proteins placed by automatic annotation (unreviewed entries).

Member: molybdopterin-synthase adenylyltransferase (EC 2.7.7.80); molybdopterin synthase sulfurtransferase (EC 2.8.1.11). Genes: MOCS3 (A0A8C2T3P5)
  [molybdopterin-synthase sulfur-carrier protein]-C-terminal Gly-Gly + ATP + H(+) = [molybdopterin-synthase sulfur-carrier protein]-C-terminal Gly-Gly-AMP + diphosphate [RHEA:43616]
  [molybdopterin-synthase sulfur-carrier protein]-C-terminal Gly-Gly-AMP + S-sulfanyl-L-cysteinyl-[cysteine desulfurase] + AH2 = [molybdopterin-synthase sulfur-carrier protein]-C-terminal-Gly-aminoethanethioate + L-cysteinyl-[cysteine desulfurase] + A + AMP + 2 H(+) [RHEA:48612]
Member: tRNA carboxymethyluridine synthase (EC 2.3.1.311). Genes: ELP3 (A0A8C2TP97)
  uridine(34) in tRNA + acetyl-CoA + S-adenosyl-L-methionine + H2O = 5-(carboxymethyl)uridine(34) in tRNA + 5'-deoxyadenosine + L-methionine + CoA + 2 H(+) [RHEA:61020]
Other members. Genes: ELP1 (A0A8C2STD5), ELP2 (A0A8C2T4Q8), ELP6 (A0A8C2TCZ8), ELP4 (A0A8C2TUP1), URM1 (A0A8C2U9T7), CTU2 (A0A8C2YDE8)
